Organism: Caulobacter vibrioides CB15. Proteins placed by automatic annotation (unreviewed entries).

Member: glutamate racemase (EC 5.1.1.3). Genes: murI (CC_3703, Q9A263)
  L-glutamate = D-glutamate [RHEA:12813]
Member: peptidoglycan glycosyltransferase (EC 2.4.99.28). Genes: CC_3570 (Q9A2J1), CC_3277 (Q9A3C7), CC_1875 (Q9A751), mrdB (CC_1547, Q9A817), CC_1516 (Q9A848), CC_0252 (Q9ABH5)
  [GlcNAc-(1->4)-Mur2Ac(oyl-L-Ala-gamma-D-Glu-L-Lys-D-Ala-D-Ala)](n)-di-trans,octa-cis-undecaprenyl diphosphate + beta-D-GlcNAc-(1->4)-Mur2Ac(oyl-L-Ala-gamma-D-Glu-L-Lys-D-Ala-D-Ala)-di-trans,octa-cis-undecaprenyl diphosphate = [GlcNAc-(1->4)-Mur2Ac(oyl-L-Ala-gamma-D-Glu-L-Lys-D-Ala-D-Ala)](n+1)-di-trans,octa-cis-undecaprenyl diphosphate + di-trans,octa-cis-undecaprenyl diphosphate + H(+) [RHEA:23708]
Member: UDP-N-acetylmuramoyl-tripeptide--D-alanyl-D-alanine ligase (EC 6.3.2.10). Genes: murF (CC_2558, Q9A596)
  D-alanyl-D-alanine + UDP-N-acetyl-alpha-D-muramoyl-L-alanyl-gamma-D-glutamyl-meso-2,6-diaminopimelate + ATP = UDP-N-acetyl-alpha-D-muramoyl-L-alanyl-gamma-D-glutamyl-meso-2,6-diaminopimeloyl-D-alanyl-D-alanine + ADP + phosphate + H(+) [RHEA:28374]
Other members. Genes: CC_3744 (Q9A222), CC_1511 (Q9A853), murJ (CC_0065, Q9AC04)

Pathway: peptidoglycan biosynthesis (cell wall biogenesis) in Caulobacter vibrioides CB15.
